DNA damage response > nucleotide excision repair (NER) > multi-functional TFIIh complex > CAK kinase module > cyclin subunit
Brassica oleracea, MapMan bin assignment (PLAZA 5.0)

Identifier: 14.6.3.1.2
Parent bin: DNA damage response > nucleotide excision repair (NER) > multi-functional TFIIh complex > CAK kinase module

Genes assigned to this bin (3):
- BolC2t11886H
- BolC7t44626H
- BolC9t53511H
